Peptidyl-diphthamide biosynthesis in Malus domestica

Class: Protein modification. Proteins placed by automatic annotation (unreviewed entries).

Member: 2-(3-amino-3-carboxypropyl)histidine synthase (EC 2.5.1.108). Genes: DVH24_000980 (A0A498JZY8)
  L-histidyl-[translation elongation factor 2] + S-adenosyl-L-methionine = 2-[(3S)-amino-3-carboxypropyl]-L-histidyl-[translation elongation factor 2] + S-methyl-5'-thioadenosine + H(+) [RHEA:36783]
Member: diphthine methyl ester synthase (EC 2.1.1.314). Genes: DVH24_012988 (A0A498HSQ0), DVH24_020126 (A0A498JBA8)
  2-[(3S)-amino-3-carboxypropyl]-L-histidyl-[translation elongation factor 2] + 4 S-adenosyl-L-methionine = diphthine methyl ester-[translation elongation factor 2] + 4 S-adenosyl-L-homocysteine + 3 H(+) [RHEA:42652]
Other members. Genes: DVH24_001093 (A0A498JYA0)
